Protein ubiquitination in Magnaporthiopsis poae ATCC 64411

Class: Protein modification. Proteins placed by automatic annotation (unreviewed entries).

Other members. Genes: MAPG_00151 (A0A0C4DK88), MAPG_00308 (A0A0C4DKN0), MAPG_00374 (A0A0C4DKU4), MAPG_00629 (A0A0C4DLI5), MAPG_00727 (A0A0C4DLT2), MAPG_00740 (A0A0C4DLU4), MAPG_00865 (A0A0C4DM63), MAPG_01107 (A0A0C4DMU4), MAPG_02634 (A0A0C4DRW6), MAPG_04690 (A0A0C4DXE3), MAPG_06338 (A0A0C4E1R8), MAPG_06900 (A0A0C4E3A6), MAPG_07159 (A0A0C4E3Y1), MAPG_07372 (A0A0C4E4H8), MAPG_09948 (A0A0C4EBA1), MAPG_11666 (A0A0C4EFV7)
